A KEGG organism pathway
Organism: Ictidomys tridecemlineatus (thirteen-lined ground squirrel) (Eukaryotes > Animals > Mammals > Rodents)
Derived from the reference map by orthology, which does not show that the pathway is active here.

[Interactions and regulation (reference wiring, genes placed by orthology)]
- 101957991 [MHC2] group (101957991 [MHC2], 101958908 [MHC2], 101959667 [MHC2], 101961309 [MHC2], 101963197 [MHC2], 101963482 [MHC2], 101963772 [MHC2], 101966699 [MHC2], 101968188 [MHC2], 101968486 [MHC2], 101968779 [MHC2], 101969065 [MHC2], 101970595 [MHC2], 101970873 [MHC2]) activates 110598275 [TRBV]/120891809 [TRBV].
- Cd40lg activates Cd40.

[Genes]
- Tnf (101964913): tumor necrosis factor [K03156]
- Cd40 (101968821): tumor necrosis factor receptor superfamily member 5 isoform X1 [K03160]
- Cd40lg (101972569): CD40 ligand isoform X1 [K03161]
- Il3 (101960709): interleukin-3 [K04736]
- Il5 (101974589): interleukin-5 [K05428]
- Il9 (101973269): interleukin-9 [K05432]
- Il13 (101960414): interleukin-13 [K05435]
- Il10 (101976177): interleukin-10 [K05443]
- 101957991: MHC class II antigen [K06752]
- 101958908: MHC class II antigen [K06752]
- 101959667: MHC class II antigen [K06752]
- 101961309: MHC class II antigen [K06752]
- 101963197: MHC class II antigen [K06752]
- 101963482: MHC class II antigen [K06752]
- 101963772: MHC class II antigen [K06752]
- 101966699: MHC class II antigen [K06752]
- 101968188: MHC class II antigen [K06752]
- 101968486: MHC class II antigen [K06752]
- 101968779: MHC class II antigen [K06752]
- 101969065: MHC class II antigen [K06752]
- 101970595: MHC class II antigen [K06752]
- 101970873: MHC class II antigen [K06752]
- Fcer1g (101964534): high affinity immunoglobulin epsilon receptor subunit gamma [K07983]
- Fcer1a (101954698): high affinity immunoglobulin epsilon receptor subunit alpha [K08089]
- Ms4a2 (101954748): high affinity immunoglobulin epsilon receptor subunit beta [K08090]
- 110598275: T-cell receptor beta chain V region [K10785]
- 120891809: T-cell receptor beta chain V region [K10785]
- Prg2 (101971428): bone marrow proteoglycan [K10786]
- Epx (101965806): eosinophil peroxidase [K10788; EC 1.11.1.7]

The pathway described above: Asthma - Ictidomys tridecemlineatus (thirteen-lined ground squirrel)
KEGG pathway iti05310
Class: Human Diseases > Immune disease
